A KEGG organism pathway
Organism: Corynebacterium jeikeium (Prokaryotes > Bacteria > Actinomycetota > Corynebacterium)
Genes are placed on KEGG's reference pathway by orthology. The organism may not use every step.

Reactions:
* L-Selenocysteine => L-Alanine + Hydrogen selenide. L-Selenocysteine + Reduced acceptor <=> Hydrogen selenide + L-Alanine + Acceptor (R03599, EC 4.4.1.16). Catalysed by cysteine desulfurase / selenocysteine lyase: sufS (jk0981).
* Selenate => Adenylyl selenate. ATP + Selenate <=> Diphosphate + Adenylyl selenate (R04929, EC 2.7.7.4). Catalysed by sulfate adenylyltransferase subunit 1: cysN (jk0247); sulfate adenylyltransferase subunit 2: cysD (jk0246).
* L-Selenocysteine => L-Selenocystathionine. O-Phosphorylhomoserine + L-Selenocysteine <=> L-Selenocystathionine + Orthophosphate (R04944, EC 2.5.1.48). Catalysed by cystathionine gamma-synthase: metB (jk0055).
* L-Selenocystathionine => Selenohomocysteine. L-Selenocystathionine + H2O <=> Selenohomocysteine + Ammonia + Pyruvate (R04941, EC 4.4.1.13). Catalysed by cysteine-S-conjugate beta-lyase: aecD (jk0592).
* Selenohomocysteine => L-Selenomethionine. Selenohomocysteine + 5-Methyltetrahydropteroyltri-L-glutamate <=> L-Selenomethionine + Tetrahydropteroyltri-L-glutamate (R09365, EC 2.1.1.14). Catalysed by 5-methyltetrahydropteroyltriglutamate--homocysteine methyltransferase: metE (jk0234).
* L-Selenomethionine => Selenomethionyl-tRNA(Met). ATP + L-Selenomethionine + tRNA(Met) <=> AMP + Diphosphate + Selenomethionyl-tRNA(Met) (R04773, EC 6.1.1.10). Catalysed by methionyl-tRNA synthetase: metS (jk1516).
* L-Selenocysteine => L-Selenocystathionine. O-Succinyl-L-homoserine + L-Selenocysteine <=> L-Selenocystathionine + Succinate (R04946, EC 2.5.1.48). Catalysed by cystathionine gamma-synthase: metB.
* Selenite => Hydrogen selenide. Hydrogen selenide + 3 NADP+ + 3 H2O <=> Selenite + 3 NADPH + 5 H+ (R03596, EC 1.8.1.9). Catalysed by thioredoxin reductase (NADPH): trxB (jk2093).
* Methylselenic acid => Methaneselenol. 2 NADPH + 2 H+ + Methylselenic acid <=> 2 NADP+ + 2 H2O + Methaneselenol (R09372, EC 1.8.1.9). Catalysed by thioredoxin reductase (NADPH): trxB.

The pathway described above: Selenocompound metabolism - Corynebacterium jeikeium
KEGG pathway cjk00450
Class: Metabolism > Metabolism of other amino acids
